# Lipid metabolism > lipid trafficking > endoplasmic reticulum-plastid lipid transfer

Organism: Ananas comosus
Source: MapMan bin assignment (PLAZA 5.0)

Lipid metabolism > lipid trafficking > endoplasmic reticulum-plastid lipid transfer > phospholipid transverse translocation (18):
Aco001682, Aco005098, Aco006773, Aco009922, Aco011894, Aco013022, Aco017018, Aco018622, Aco018675, Aco022213, Aco027000, Aco030334, LOC109708982, LOC109710064, LOC109710150, LOC109718308, LOC109718345, LOC109725147

Lipid metabolism > lipid trafficking > endoplasmic reticulum-plastid lipid transfer > TGD lipid importer complex (5):
LOC109711045 Aco030990 Aco010936 LOC109707618 LOC109709534

Lipid metabolism > lipid trafficking > endoplasmic reticulum-plastid lipid transfer > lipid trafficking cofactor (TGD4) (2):
Aco017184 LOC109713341

Lipid metabolism > lipid trafficking > endoplasmic reticulum-plastid lipid transfer > lipid trafficking cofactor (TGD5) (2):
Aco012364, Aco028350

Lipid metabolism > lipid trafficking > endoplasmic reticulum-plastid lipid transfer > long-chain acyl-CoA synthetase (LACS9) (4):
Aco028187, Aco021185, LOC109723084, Aco014553

Identifier: 5.8.2
Parent bin: Lipid metabolism > lipid trafficking
Child terms with annotated genes: Lipid metabolism > lipid trafficking > endoplasmic reticulum-plastid lipid transfer > phospholipid transverse translocation (18); Lipid metabolism > lipid trafficking > endoplasmic reticulum-plastid lipid transfer > TGD lipid importer complex (5); Lipid metabolism > lipid trafficking > endoplasmic reticulum-plastid lipid transfer > lipid trafficking cofactor (TGD4) (2); Lipid metabolism > lipid trafficking > endoplasmic reticulum-plastid lipid transfer > lipid trafficking cofactor (TGD5) (2); Lipid metabolism > lipid trafficking > endoplasmic reticulum-plastid lipid transfer > long-chain acyl-CoA synthetase (LACS9) (4)
